phaeogem Pylaiella littoralis: naringenin biosynthesis (engineered)
Organism: Pylaiella littoralis
3 reactions and 6 genes.

1. 4-Coumarate:CoA ligase (AMP-forming)
   4-coumarate + CoA + ATP -> (E)-4-coumaroyl-CoA + AMP + diphosphate  (cytosol)
   Genes: P_littoralis_Contig235_80_2

2. rxn01178
   3 H+ + 3 malonyl-CoA + (E)-4-coumaroyl-CoA -> naringenin chalcone + 3 CO2 + 4 CoA  (cytosol)
   Genes: (P_littoralis_Contig1115_1_2) or (P_littoralis_Contig24_35_2) or (P_littoralis_Contig24_35_2 and P_littoralis_Contig1115_1_2)

3. Naringenin chalcone isomerase
   naringenin chalcone -> (2S)-naringenin  (cytosol)
   Genes: (P_littoralis_Contig101_4_2) or (P_littoralis_Contig593_5_1) or (P_littoralis_Contig28_144_2)